Gemmobacter-aquarius (paromita98/RECONSTRUCTION-OF-GENOME-SCALE-METABOLIC-MODEL): ethylene biosynthesis III (microbes)
Organism: Paragemmobacter aquarius
3 reactions.

reaction | equation | compartment | EC | gene rule | PMID
Fe2+:NAD+ oxidoreductase | 2 fe3 + NADH => H+ + 2 Fe2+ + NAD | cytosol | 1.16.1.7 | - | -
Superoxide:superoxide oxidoreductase | 2 H+ + 2 O2- => H2O2 + O2 | cytosol | 1.15.1.1 | - | -
L-methionine:2-oxo-acid aminotransferase | L-Methionine + 2-Oxo acid <=> H+ + 4-methylthio 2-oxobutyrate + L-Amino acid | cytosol | 2.6.1.88 | - | -